Organism: Avicennia marina
Source: MapMan bin assignment (PLAZA 5.0)

Genes assigned to this bin (5):
MSTRG.17062, MSTRG.10838, MSTRG.26089, MSTRG.20613, MSTRG.5001

MapMan bin: Chromatin organisation > post-translational histone modification > histone lysine methylation > histone methylation reader activities > histone H3K36 methylation reader (EML)
Identifier: 12.3.3.9.2
Parent bin: Chromatin organisation > post-translational histone modification > histone lysine methylation > histone methylation reader activities
